Plasma lipoprotein assembly

Organism: Canis familiaris
Source: Reactome R-CFA-8963898; GO: plasma lipoprotein particle assembly (GO:0034377)

Inferred computationally, by protein orthology, from the curated human pathway; names of forms and residue numbers follow that pathway's proteins.

Part of: Lipoprotein metabolism
Contains the pathways:
- Chylomicron assembly
- VLDL assembly
- HDL assembly

PMID: 2193819

Genes (sub-pathways included) (15): A2M, ABCA1, APOA1, APOA2, APOA4, APOB, APOC1, APOC2, APOC3, APOC4, BMP1, LOC119876190, MTTP, P4HB, ZDHHC8